Starch biosynthesis

Organism: Brassica oleracea
Source: Plant Reactome R-BOL-1119477; GO: starch biosynthetic process (GO:0019252)

Inferred computationally, by protein orthology, from the curated rice pathway; names of forms and residue numbers follow that pathway's proteins.

Parent pathway: Carbohydrate metabolism; Regulatory network of nutrient accumulation; Root gravitropism

Steps, following the curated links (steps without a link are placed after those that make their inputs):

Reaction 1: Glucose-6-phosphate isomerase
Equation: Fru(6)P -> G6P
Location: cytosol
Where:
  Fru(6)P = beta-D-fructofuranose 6-phosphate(2-)
  G6P = alpha-D-glucose 6-phosphate(2-)

Reaction 2: Glucose-6-phosphate/phosphate transport
Equation: G6P [cytosol] -> G6P [amyloplast]
Enzyme or catalyst: Homologues of OsGPT1 [amyloplast], glucose-6-phosphate transmembrane transporter activity
Where:
  Homologues of OsGPT1 = any of LOC106329249, LOC106323048, LOC106308267, LOC106327779, LOC106312838

Reaction 3: Phosphoglucomutase
Equation: G6P -> G1P
Location: cytosol
Enzyme or catalyst: phosphoglucomutase, phosphoglucomutase activity (EC 5.4.2.2)
Where:
  G1P = alpha-D-glucose 1-phosphate(2-)
  phosphoglucomutase = any of Homologues of phosphoglucomutase, LOC106318940
  Homologues of phosphoglucomutase = any of LOC106312732, LOC106295842
Followed by: step 8, step 4
Leads on, in another pathway, to: alpha-D-glucose 6-phosphate <=> fructose-6-phosphate [cytosol] (in Cytosolic glycolysis)

Reaction 4: Glucose-1-phosphate adenylyltransferase (amyloplast)
Equation: G1P + ATP + H+ -> PPi + ADP-alpha-D-glucose
Location: amyloplast
Enzyme or catalyst: AGPase-amyloplast-located, glucose-1-phosphate adenylyltransferase activity (EC 2.7.7.27)
Where:
  ADP-alpha-D-glucose = ADP alpha-D-glucoside
  AGPase-amyloplast-located = complex of 2 Homologues of AGPS1, 2 AGPL
  Homologues of AGPS1 = any of LOC106306931, LOC106306075
  AGPL = any of Homologues of AGPL1, Homologues of AGPL3
  Homologues of AGPL1 = any of LOC106327347, LOC106319363
  Homologues of AGPL3 = any of LOC106306142, LOC106343370, LOC106320738

Reaction 5: Starch synthase (amyloplast)
Equation: ADP-alpha-D-glucose + (1,4-alpha-glycosyl)n -> (1,4-alpha-glycosyl)n + ADP + H+
Location: amyloplast
Enzyme or catalyst: soluble Starch Synthase (SSs), alpha-1,4-glucan glucosyltransferase (ADP-glucose donor) activity (EC 2.4.1.21)
Where:
  (1,4-alpha-glycosyl)n = (1->4)-alpha-D-glucan
  soluble Starch Synthase (SSs) = any of Homologues of soluble Starch Synthase (SSIII-1), Homologues of soluble Starch Synthase (SSII-1), LOC106311568, LOC106306804, Homologues of soluble Starch Synthase (SSIIIA/SSIII-2)
  Homologues of soluble Starch Synthase (SSIII-1) = any of Bo5g014950, LOC106311944
  Homologues of soluble Starch Synthase (SSII-1) = any of LOC106295207, LOC106341219
  Homologues of soluble Starch Synthase (SSIIIA/SSIII-2) = any of soluble Starch Synthase (SSIIIA/SSIII-2) (Bo5g014950), soluble Starch Synthase (SSIIIA/SSIII-2) (LOC106311944)
Followed by: step 6

Reaction 6: Amylopectin formation is catalyzed by the starch branching enzyme (SBE), starch de-branching (DBE) enzymes/Isoamylase (ISA), and pullulanase.
Equation: (1,4-alpha-glycosyl)n -> amylopectin
Location: amyloplast
Enzyme or catalyst: SBE and DBE enzymes, 1,4-alpha-glucan branching enzyme activity (EC 2.4.1.18)
Where:
  SBE and DBE enzymes = any of Homologues of 1,4-alpha-glucan-branching enzyme (SBE3), LOC106295276, ISA1 (LOC106342923), Homologues of ISA2, ISA3 (LOC106327926), LOC106319198
  Homologues of 1,4-alpha-glucan-branching enzyme (SBE3) = any of LOC106342001, LOC106318630
  Homologues of ISA2 = any of ISA2 (LOC106312417), ISA2 (LOC106295596)

Reaction 7: Amylose biosynthesis by Granule-Bound Starch Synthase (GBSS)
Equation: ADP-alpha-D-glucose + (1,4-alpha-glycosyl)n -> amylose + ADP + H+
Location: amyloplast
Enzyme or catalyst: granule-bound Starch Synthase (GBSS), alpha-1,4-glucan glucosyltransferase (ADP-glucose donor) activity (EC 2.4.1.21)
Where:
  granule-bound Starch Synthase (GBSS) = any of granule-bound starch synthase 1 (GBSSI, or Waxy) (LOC106295327), LOC106295327

Reaction 8: ADP-glucose pyrophosphorylase (AGPase)
Equation: G1P + H+ + ATP -> ADP-D-glucose + PPi
Location: cytosol
Enzyme or catalyst: AGPase-cytosolic, glucose-1-phosphate adenylyltransferase activity (EC 2.7.7.27)
Where:
  ADP-D-glucose = ADP alpha-D-glucoside
  AGPase-cytosolic = complex of 2 Homologues of AGPL2, 2 Homologues of AGPS2
  Homologues of AGPL2 = any of LOC106320738, LOC106343370, LOC106306142
  Homologues of AGPS2 = any of LOC106306931, LOC106306075

Reaction 9: Phosphoglucomutase (plastid stroma)
Equation: G6P -> G1P
Location: amyloplast
Enzyme or catalyst: phosphoglucomutase, phosphoglucomutase activity (EC 5.4.2.2)

Members (33): Bo5g014950, Bo5g126080, LOC106295207, LOC106295276, LOC106295327, LOC106295596, LOC106295842, LOC106300915, LOC106306075, LOC106306142, LOC106306804, LOC106306931, LOC106308267, LOC106311568, LOC106311944, LOC106312417, LOC106312732, LOC106312838, LOC106318630, LOC106318940, LOC106319198, LOC106319363, LOC106319443, LOC106320738, LOC106323048, LOC106327347, LOC106327779, LOC106327926, LOC106329249, LOC106341219, LOC106342001, LOC106342923, LOC106343370